Organism: Asparagus officinalis
Source: MapMan bin assignment (PLAZA 5.0)

Genes assigned to this bin (1):
- evm.TU.AsparagusV1_01.257.V1.1

MapMan bin: RNA biosynthesis > RNA polymerase II-dependent transcription > transcription co-activation > TAF module shared with SAGA/TFIId complexes > component TAF6
Identifier: 15.3.4.1.2
Parent bin: RNA biosynthesis > RNA polymerase II-dependent transcription > transcription co-activation > TAF module shared with SAGA/TFIId complexes
